Pyruvate oxidation in Paraconexibacter antarcticus 02-257

Genome GCF_024220175.1 (Actinomycetota); 5 of 10 orthologous groups present.

- AceF, Pyruvate/2-oxoglutarate dehydrogenase complex, dihydrolipoamide acyltransferase (E2) component (COG0508; EC 2.3.1.12): NBH00_RS00890 (WP_254571477.1, 232 aa), NBH00_RS04545 (WP_254572166.1, 442 aa), NBH00_RS23155 (WP_254570935.1, 1478 aa)
- PorA, Pyruvate:ferredoxin oxidoreductase or related 2-oxoacid:ferredoxin oxidoreductase, alpha subunit (COG0674; EC 1.2.7.1): NBH00_RS05870 (WP_254572417.1, 618 aa)
- PorB, Pyruvate:ferredoxin oxidoreductase or related 2-oxoacid:ferredoxin oxidoreductase, beta subunit (COG1013; EC 1.2.7.1): NBH00_RS05865 (WP_254572416.1, 335 aa)
- PorG, Pyruvate:ferredoxin oxidoreductase or related 2-oxoacid:ferredoxin oxidoreductase, gamma subunit (COG1014; EC 1.2.7.1): NBH00_RS05420 (WP_254572328.1, 1189 aa), NBH00_RS05870 (WP_254572417.1, 618 aa)
- AceE, Pyruvate dehydrogenase complex, dehydrogenase (E1) component (COG2609; EC 1.2.4.1): NBH00_RS04540 (WP_254572165.1, 878 aa)
Not found in this genome: AcoB (COG0022), AcoA (COG1071), PorD (COG1144), PflD (COG1882), PDC1 (COG3961)
